hypermethioninemia pathway
Sus scrofa, Rat Genome Database Pathway Ontology annotations

A condition resulting from alterations in the methionine cycle/metabolism.

Identifier: PW:0002471
Synonyms: hypermethioninemia disease pathway
Parent terms: is a inborn error of amino acid metabolism pathway
Evidence codes: ISO sequence orthology

Genes annotated directly: ISO from SMPDB (19):
BHMT, AHCY, MAT2B, SHMT1, AMD1, MTHFR, IL4I1, SRM, MTR, CHDH, CTH, DNMT1, CBS, MARS1, MTFMT, MSRB3, MSRB2, MAT2A, MTAP
